Coenzyme A biosynthesis in Sphingobacterium phlebotomi

Class: Cofactor biosynthesis. Proteins placed by automatic annotation (unreviewed entries).

Sub-pathway: CoA from (R)-pantothenate
Step 1 of 5: pantothenate kinase (EC 2.7.1.33). Genes: coaA (FXV77_20110, A0A5D4GVI2)
  (R)-pantothenate + ATP = (R)-4'-phosphopantothenate + ADP + H(+) [RHEA:16373]
Step 3 of 5: phosphopantothenoylcysteine decarboxylase (EC 4.1.1.36); phosphopantothenate--cysteine ligase (CTP) (EC 6.3.2.5). Genes: coaBC (FXV77_06365, A0A5D4H8C6)
  N-[(R)-4-phosphopantothenoyl]-L-cysteine + H(+) = (R)-4'-phosphopantetheine + CO2 [RHEA:16793]
  (R)-4'-phosphopantothenate + L-cysteine + CTP = N-[(R)-4-phosphopantothenoyl]-L-cysteine + CMP + diphosphate + H(+) [RHEA:19397]
Step 4 of 5: pantetheine-phosphate adenylyltransferase (EC 2.7.7.3). Genes: coaD (FXV77_18010, A0A5D4H3F4)
  (R)-4'-phosphopantetheine + ATP + H(+) = 3'-dephospho-CoA + diphosphate [RHEA:19801]
Step 5 of 5: dephospho-CoA kinase (EC 2.7.1.24). Genes: coaE (FXV77_19025, A0A5D4GWM1)
  3'-dephospho-CoA + ATP = ADP + CoA + H(+) [RHEA:18245]
